MapMan bin: Protein modification > phosphorylation > bifunctional protein kinase and mRNA endoribonuclease (IRE)
Species: Lolium perenne
Database: MapMan bin assignment (PLAZA 5.0)
Identifier: 18.4.12
Parent bin: Protein modification > phosphorylation

Genes assigned to this bin (1):
- V3.Lp_chr2_0G8872
